# beta-Alanine metabolism - Pelagibacterium flavum
KEGG pathway pem00410
Organism: Pelagibacterium flavum (Prokaryotes > Bacteria > Alphaproteobacteria > Pelagibacterium)
Genes are placed on KEGG's reference pathway by orthology. The organism may not use every step.
Class: Metabolism > Metabolism of other amino acids

Reactions
* Propenoyl-CoA <=> 3-Hydroxypropionyl-CoA. 3-Hydroxypropionyl-CoA <=> Propenoyl-CoA + H2O (R03045, EC 4.2.1.17). Catalysed by 3-hydroxyacyl-CoA dehydrogenase / enoyl-CoA hydratase / 3-hydroxybutyryl-CoA epimerase: OF122_04180.
* 3-Oxopropanoate => Acetyl-CoA. 3-Oxopropanoate + CoA + NAD+ <=> Acetyl-CoA + CO2 + NADH + H+ (R00705, EC 1.2.1.18, 1.2.1.27). Catalysed by malonate-semialdehyde dehydrogenase (acetylating) / methylmalonate-semialdehyde dehydrogenase: OF122_05595, OF122_16875.
* 3-Oxopropanoate => Acetyl-CoA. 3-Oxopropanoate + CoA + NADP+ <=> Acetyl-CoA + CO2 + NADPH + H+ (R00706, EC 1.2.1.18). Catalysed by malonate-semialdehyde dehydrogenase (acetylating) / methylmalonate-semialdehyde dehydrogenase: OF122_05595, OF122_16875.
* 3-Oxopropanoate <=> beta-Alanine. L-Alanine + 3-Oxopropanoate <=> Pyruvate + beta-Alanine (R00907, EC 2.6.1.18). Catalysed by beta-alanine--pyruvate transaminase: OF122_05590.
* beta-Alanine <=> 3-Oxopropanoate. beta-Alanine + 2-Oxoglutarate <=> 3-Oxopropanoate + L-Glutamate (R00908, EC 2.6.1.19). Catalysed by 4-aminobutyrate aminotransferase / (S)-3-amino-2-methylpropionate transaminase / 5-aminovalerate transaminase: gabT (OF122_12205).
* beta-Alanine => Pantothenate. ATP + (R)-Pantoate + beta-Alanine <=> AMP + Diphosphate + Pantothenate (R02473, EC 6.3.2.1). Catalysed by pantoate--beta-alanine ligase: panC (OF122_09155).
* 5,6-Dihydrouracil <=> 3-Ureidopropionate. 5,6-Dihydrouracil + H2O <=> 3-Ureidopropionate (R02269, EC 3.5.2.2). Catalysed by dihydropyrimidinase: hydA (OF122_05605).
* 3-Ureidopropionate <=> beta-Alanine. 3-Ureidopropionate + H2O <=> beta-Alanine + CO2 + Ammonia (R00905, EC 3.5.1.6). Catalysed by beta-ureidopropionase / N-carbamoyl-L-amino-acid hydrolase: OF122_05600.
* 3-Aminopropanal => beta-Alanine. 3-Aminopropanal + NAD+ + H2O <=> beta-Alanine + NADH + H+ (R00904, EC 1.2.1.3). Catalysed by aldehyde dehydrogenase (NAD+): OF122_17685.
* 4-Aminobutyraldehyde => 4-Aminobutanoate. 4-Aminobutyraldehyde + NAD+ + H2O <=> 4-Aminobutanoate + NADH + H+ (R02549, EC 1.2.1.19, 1.2.1.3). Catalysed by aldehyde dehydrogenase (NAD+): OF122_17685; aminobutyraldehyde dehydrogenase: OF122_12165.
